Organism: Costertonia aggregata. Proteins placed by automatic annotation (unreviewed entries).

Sub-pathway: glycine from L-serine
Step 1 of 1: glycine hydroxymethyltransferase (EC 2.1.2.1). Genes: glyA (HYG79_00140, A0A7H9AKD7)
  (6R)-5,10-methylene-5,6,7,8-tetrahydrofolate + glycine + H2O = (6S)-5,6,7,8-tetrahydrofolate + L-serine [RHEA:15481]

Pathway: glycine biosynthesis (amino-acid biosynthesis) in Costertonia aggregata.
